Histidine metabolism in Trichococcus collinsii
Subsystem of EMBL GEMs Trichococcus collinsii, a genome-scale metabolic model of Trichococcus collinsii. It holds 11 reactions and 11 genes.
The model file names no subsystems; reactions are grouped by the subsystem or pathway that their identifiers have in BiGG, VMH, KEGG or MetaCyc, so a group may be only a fragment of its pathway.

- Allantoate + H2O <-> (-)-Ureidoglycolate + Urea in the cytosol. Allantoate amidinohydrolase  reversible (EC 3.5.3.4), encoded by WP_086986725.1.
- ATP + Alpha-D-Ribose 5-phosphate <-> AMP + H+ + 5-Phospho-alpha-D-ribose 1-diphosphate in the cytosol. Phosphoribosylpyrophosphate synthetase (EC 2.7.6.1), encoded by WP_086987303.1.
- ATP + 5-Phospho-alpha-D-ribose 1-diphosphate -> Diphosphate + 1-(5-Phosphoribosyl)-ATP in the cytosol. ATP phosphoribosyltransferase (EC 2.4.2.17), encoded by WP_086986673.1.
- H2O + 1-(5-Phosphoribosyl)-ATP -> H+ + Diphosphate + 1-(5-Phosphoribosyl)-AMP in the cytosol. Phosphoribosyl-ATP pyrophosphatase (EC 3.6.1.31), encoded by WP_086986667.1.
- H2O + 1-(5-Phosphoribosyl)-AMP -> 1-(5-Phosphoribosyl)-5-[(5-phosphoribosylamino)methylideneamino]imidazole-4-carboxamide in the cytosol. Phosphoribosyl-AMP cyclohydrolase (EC 3.5.4.19), encoded by WP_086986667.1.
- 1-(5-Phosphoribosyl)-5-[(5-phosphoribosylamino)methylideneamino]imidazole-4-carboxamide <-> 5-[(5-phospho-1-deoxyribulos-1-ylamino)methylideneamino]-1-(5-phosphoribosyl)imidazole-4-carboxamide in the cytosol. 1-(5-phosphoribosyl)-5-[(5-phosphoribosylamino)methylideneamino)imidazole-4-carboxamide isomerase (EC 5.3.1.16), encoded by WP_086986668.1.
- L-Glutamine + 5-[(5-phospho-1-deoxyribulos-1-ylamino)methylideneamino]-1-(5-phosphoribosyl)imidazole-4-carboxamide -> 5-Amino-1-(5-Phospho-D-ribosyl)imidazole-4-carboxamide + D-erythro-1-(Imidazol-4-yl)glycerol 3-phosphate + L-Glutamate + H+ in the cytosol. Imidazole-glycerol-3-phosphate synthase (EC 4.1.3.-), encoded by WP_086943971.1 and WP_086986669.1.
- D-erythro-1-(Imidazol-4-yl)glycerol 3-phosphate -> H2O + 3-(Imidazol-4-yl)-2-oxopropyl phosphate in the cytosol. Imidazoleglycerol-phosphate dehydratase (EC 4.2.1.19), encoded by WP_086986670.1.
- L-Glutamate + 3-(Imidazol-4-yl)-2-oxopropyl phosphate -> 2-Oxoglutarate + L-Histidinol phosphate in the cytosol. Histidinol-phosphate transaminase (EC 2.6.1.9), encoded by WP_086986671.1.
- H2O + L-Histidinol phosphate -> L-Histidinol + Phosphate in the cytosol. Histidinol-phosphatase (EC 3.1.3.15), encoded by WP_086986675.1.
- H2O + L-Histidinol + 2 NAD+ -> 3 H+ + L-Histidine + 2 NADH in the cytosol. Histidinol dehydrogenase (EC 1.1.1.23), encoded by WP_086986672.1.

Genes: WP_086986725.1, WP_086986673.1, WP_086986672.1, WP_086986675.1, WP_086986671.1, WP_086943971.1, WP_086986669.1, WP_086986670.1, WP_086986667.1, WP_086986668.1, WP_086987303.1